Organism: Lupinus albus
Source: MapMan bin assignment (PLAZA 5.0)

Genes assigned to this bin (4):
Lalb_Chr02g0150011 Lalb_Chr03g0037911 Lalb_Chr15g0076801 Lalb_Chr18g0061051

MapMan bin: Solute transport > channels > VIC superfamily > cation channel (DMI1)
Identifier: 24.3.2.5
Parent bin: Solute transport > channels > VIC superfamily
